Fatty acid degradation - Roseomonas fluvialis
KEGG pathway rfl00071
Organism: Roseomonas fluvialis (Prokaryotes > Bacteria > Alphaproteobacteria > Roseomonas)
Projected from a reference pathway through KEGG orthologs, so not all of it need apply to this organism.
Only part of this genome's gene assignments is listed here.
Class: Metabolism > Lipid metabolism

beta-Oxidation (module M00087, complete in this genome)
1) Palmitoyl-CoA => trans-Hexadec-2-enoyl-CoA. Palmitoyl-CoA + FAD <=> trans-Hexadec-2-enoyl-CoA + FADH2 (R01279, EC 1.3.8.8). Catalysed by long-chain-acyl-CoA dehydrogenase: Rmf_17190.
2) trans-Hexadec-2-enoyl-CoA <=> (S)-3-Hydroxyhexadecanoyl-CoA. (S)-3-Hydroxyhexadecanoyl-CoA <=> trans-Hexadec-2-enoyl-CoA + H2O (R04738, EC 4.2.1.17). Catalysed by enoyl-CoA hydratase: Rmf_52660.
3) (S)-3-Hydroxyhexadecanoyl-CoA <=> 3-Oxopalmitoyl-CoA. (S)-3-Hydroxyhexadecanoyl-CoA + NAD+ <=> 3-Oxopalmitoyl-CoA + NADH + H+ (R04737, EC 1.1.1.35). Catalysed by 3-hydroxyacyl-CoA dehydrogenase: Rmf_23060.
4) 3-Oxopalmitoyl-CoA <=> Tetradecanoyl-CoA + Acetyl-CoA. Tetradecanoyl-CoA + Acetyl-CoA <=> CoA + 3-Oxopalmitoyl-CoA (R03991, EC 2.3.1.16). Catalysed by acetyl-CoA acyltransferase: Rmf_00130.
5) Tetradecanoyl-CoA => trans-Tetradec-2-enoyl-CoA. Tetradecanoyl-CoA + FAD <=> trans-Tetradec-2-enoyl-CoA + FADH2 (R03990, EC 1.3.8.8). Catalysed by long-chain-acyl-CoA dehydrogenase: Rmf_17190.
6) trans-Tetradec-2-enoyl-CoA <=> (S)-3-Hydroxytetradecanoyl-CoA. (S)-3-Hydroxytetradecanoyl-CoA <=> trans-Tetradec-2-enoyl-CoA + H2O (R04740, EC 4.2.1.17). Catalysed by enoyl-CoA hydratase: Rmf_52660.
7) (S)-3-Hydroxytetradecanoyl-CoA <=> 3-Oxotetradecanoyl-CoA. (S)-3-Hydroxytetradecanoyl-CoA + NAD+ <=> 3-Oxotetradecanoyl-CoA + NADH (R04739, EC 1.1.1.35). Catalysed by 3-hydroxyacyl-CoA dehydrogenase: Rmf_23060.
8) 3-Oxotetradecanoyl-CoA <=> Lauroyl-CoA + Acetyl-CoA. Lauroyl-CoA + Acetyl-CoA <=> CoA + 3-Oxotetradecanoyl-CoA (R03858, EC 2.3.1.16). Catalysed by acetyl-CoA acyltransferase: Rmf_00130.
9) Lauroyl-CoA => 2-trans-Dodecenoyl-CoA. Lauroyl-CoA + FAD <=> 2-trans-Dodecenoyl-CoA + FADH2 (R03857, EC 1.3.8.8). Catalysed by long-chain-acyl-CoA dehydrogenase: Rmf_17190.
10) 2-trans-Dodecenoyl-CoA <=> (S)-3-Hydroxydodecanoyl-CoA. (S)-3-Hydroxydodecanoyl-CoA <=> 2-trans-Dodecenoyl-CoA + H2O (R04170, EC 4.2.1.17). Catalysed by enoyl-CoA hydratase: Rmf_52660.
11) (S)-3-Hydroxydodecanoyl-CoA <=> 3-Oxododecanoyl-CoA. (S)-3-Hydroxydodecanoyl-CoA + NAD+ <=> 3-Oxododecanoyl-CoA + NADH + H+ (R04741, EC 1.1.1.35). Catalysed by 3-hydroxyacyl-CoA dehydrogenase: Rmf_23060.
12) 3-Oxododecanoyl-CoA <=> Decanoyl-CoA + Acetyl-CoA. Decanoyl-CoA + Acetyl-CoA <=> CoA + 3-Oxododecanoyl-CoA (R04742, EC 2.3.1.16). Catalysed by acetyl-CoA acyltransferase: Rmf_00130.
13) Decanoyl-CoA => trans-Dec-2-enoyl-CoA. Decanoyl-CoA + FAD <=> trans-Dec-2-enoyl-CoA + FADH2 (R04754, EC 1.3.8.8). Catalysed by long-chain-acyl-CoA dehydrogenase: Rmf_17190.
14) trans-Dec-2-enoyl-CoA <=> (S)-Hydroxydecanoyl-CoA. (S)-Hydroxydecanoyl-CoA <=> trans-Dec-2-enoyl-CoA + H2O (R04744, EC 4.2.1.17). Catalysed by enoyl-CoA hydratase: Rmf_52660.
15) (S)-Hydroxydecanoyl-CoA <=> 3-Oxodecanoyl-CoA. (S)-Hydroxydecanoyl-CoA + NAD+ <=> 3-Oxodecanoyl-CoA + NADH + H+ (R04743, EC 1.1.1.35). Catalysed by 3-hydroxyacyl-CoA dehydrogenase: Rmf_23060.
16) 3-Oxodecanoyl-CoA <=> Octanoyl-CoA + Acetyl-CoA. Octanoyl-CoA + Acetyl-CoA <=> CoA + 3-Oxodecanoyl-CoA (R03778, EC 2.3.1.16). Catalysed by acetyl-CoA acyltransferase: Rmf_00130.
17) Octanoyl-CoA => trans-Oct-2-enoyl-CoA. Octanoyl-CoA + FAD <=> trans-Oct-2-enoyl-CoA + FADH2 (R03777, EC 1.3.8.8). Catalysed by long-chain-acyl-CoA dehydrogenase: Rmf_17190.
18) trans-Oct-2-enoyl-CoA <=> (S)-3-Hydroxyoctanoyl-CoA. (S)-3-Hydroxyoctanoyl-CoA <=> trans-Oct-2-enoyl-CoA + H2O (R04746, EC 4.2.1.17). Catalysed by enoyl-CoA hydratase: Rmf_52660.
19) (S)-3-Hydroxyoctanoyl-CoA <=> 3-Oxooctanoyl-CoA. (S)-3-Hydroxyoctanoyl-CoA + NAD+ <=> 3-Oxooctanoyl-CoA + NADH + H+ (R04745, EC 1.1.1.35). Catalysed by 3-hydroxyacyl-CoA dehydrogenase: Rmf_23060.
20) 3-Oxooctanoyl-CoA <=> Hexanoyl-CoA + Acetyl-CoA. Hexanoyl-CoA + Acetyl-CoA <=> CoA + 3-Oxooctanoyl-CoA (R04747, EC 2.3.1.16). Catalysed by acetyl-CoA acyltransferase: Rmf_00130.
21) Hexanoyl-CoA => trans-Hex-2-enoyl-CoA. Hexanoyl-CoA + FAD <=> trans-Hex-2-enoyl-CoA + FADH2 (R04751, EC 1.3.8.8). Catalysed by long-chain-acyl-CoA dehydrogenase: Rmf_17190.
22) trans-Hex-2-enoyl-CoA <=> (S)-Hydroxyhexanoyl-CoA. (S)-Hydroxyhexanoyl-CoA <=> trans-Hex-2-enoyl-CoA + H2O (R04749, EC 4.2.1.17). Catalysed by enoyl-CoA hydratase: Rmf_52660.
23) (S)-Hydroxyhexanoyl-CoA <=> 3-Oxohexanoyl-CoA. (S)-Hydroxyhexanoyl-CoA + NAD+ <=> 3-Oxohexanoyl-CoA + NADH + H+ (R04748, EC 1.1.1.35). Catalysed by 3-hydroxyacyl-CoA dehydrogenase: Rmf_23060.
24) 3-Oxohexanoyl-CoA <=> Butanoyl-CoA + Acetyl-CoA. Acetyl-CoA + Butanoyl-CoA <=> CoA + 3-Oxohexanoyl-CoA (R01177, EC 2.3.1.16, 2.3.1.9). Catalysed by acetyl-CoA C-acetyltransferase: Rmf_00130, Rmf_06850, phbA (Rmf_07030), Rmf_24690.
25) Butanoyl-CoA => Crotonoyl-CoA. Reaction R01175.
26) Crotonoyl-CoA <=> (S)-3-Hydroxybutanoyl-CoA. (S)-3-Hydroxybutanoyl-CoA <=> Crotonoyl-CoA + H2O (R03026, EC 4.2.1.17). Catalysed by enoyl-CoA hydratase: Rmf_52660.
27) (S)-3-Hydroxybutanoyl-CoA <=> Acetoacetyl-CoA. (S)-3-Hydroxybutanoyl-CoA + NAD+ <=> Acetoacetyl-CoA + NADH + H+ (R01975, EC 1.1.1.35). Catalysed by 3-hydroxyacyl-CoA dehydrogenase: Rmf_23060.
28) Acetoacetyl-CoA <=> Acetyl-CoA. 2 Acetyl-CoA <=> CoA + Acetoacetyl-CoA (R00238, EC 2.3.1.16, 2.3.1.9). Catalysed by acetyl-CoA C-acetyltransferase: Rmf_00130, Rmf_06850, phbA, Rmf_24690.

Further reactions
- Glutaryl-CoA => Crotonoyl-CoA. Glutaryl-CoA + FAD <=> FADH2 + Crotonoyl-CoA + CO2 (R02487, EC 1.3.8.6). Catalysed by glutaryl-CoA dehydrogenase: gcdH (Rmf_12470).
- Primary alcohol <=> Aldehyde. Primary alcohol + NAD+ <=> Aldehyde + NADH + H+ (R00623, EC 1.1.1.1). Catalysed by S-(hydroxymethyl)glutathione dehydrogenase / alcohol dehydrogenase: adhC2 (Rmf_30470); alcohol dehydrogenase, propanol-preferring: Rmf_24240.
- Aldehyde <=> Fatty acid. Aldehyde + NAD+ + H2O <=> Fatty acid + NADH + H+ (R00631, EC 1.2.1.3). Catalysed by aldehyde dehydrogenase (NAD+): Rmf_19180, Rmf_21020.

Modules complete in this genome
- beta-Oxidation (M00087)
